# Fatty acid biosynthesis - Microbacterium wangchenii
KEGG pathway mwa00061
Organism: Microbacterium wangchenii (Prokaryotes > Bacteria > Actinomycetota > Microbacterium)
Derived from the reference map by orthology, which does not show that the pathway is active here.
Class: Metabolism > Lipid metabolism

[Fatty acid biosynthesis, initiation (module M00082, partly present)]
1) Acetyl-CoA <=> Malonyl-CoA. ATP + Acetyl-CoA + HCO3- <=> ADP + Orthophosphate + Malonyl-CoA (R00742, EC 6.4.1.2). Catalysed by acetyl-CoA/propionyl-CoA/long-chain acyl-CoA carboxylase, biotin carboxylase, biotin carboxyl carrier protein: E4K62_04740.
2) Malonyl-CoA => Malonyl-[acyl-carrier protein]. Malonyl-CoA + Acyl-carrier protein <=> CoA + Malonyl-[acyl-carrier protein] (R01626, EC 2.3.1.39). Catalysed by [acyl-carrier-protein] S-malonyltransferase: E4K62_09390.
3) From the substrate of step 1: Acetyl-CoA => Acetyl-[acyl-carrier protein]. Reaction R01624. No gene is listed for this step.
4) Acetyl-[acyl-carrier protein] + Malonyl-[acyl-carrier protein] => Acetoacetyl-[acp]. Acetyl-[acyl-carrier protein] + Malonyl-[acyl-carrier protein] <=> Acetoacetyl-[acp] + CO2 + Acyl-carrier protein (R04355, EC 2.3.1.179). Catalysed by 3-oxoacyl-[acyl-carrier-protein] synthase II: E4K62_09405.
Alternative to steps 3-4: Acetyl-CoA + Malonyl-[acyl-carrier protein] => Acetoacetyl-[acp]. Acetyl-CoA + Malonyl-[acyl-carrier protein] <=> Acetoacetyl-[acp] + CoA + CO2 (R10707, EC 2.3.1.180). Catalysed by 3-oxoacyl-[acyl-carrier-protein] synthase III: E4K62_09395.

[Further reactions]
Acetoacetyl-[acp] <=> (3R)-3-Hydroxybutanoyl-[acyl-carrier protein]. (3R)-3-Hydroxybutanoyl-[acyl-carrier protein] + NADP+ <=> Acetoacetyl-[acp] + NADPH + H+ (R04533, EC 1.1.1.100). Catalysed by 3-oxoacyl-[acyl-carrier protein] reductase: E4K62_05570, E4K62_07895.
Butyryl-[acp] + Malonyl-[acyl-carrier protein] => 3-Oxohexanoyl-[acp]. Butyryl-[acp] + Malonyl-[acyl-carrier protein] <=> 3-Oxohexanoyl-[acp] + CO2 + Acyl-carrier protein (R04952, EC 2.3.1.179). Catalysed by 3-oxoacyl-[acyl-carrier-protein] synthase II: E4K62_09405.
3-Oxohexanoyl-[acp] <=> (3R)-3-Hydroxyhexanoyl-[acyl-carrier protein]. (3R)-3-Hydroxyhexanoyl-[acyl-carrier protein] + NADP+ <=> 3-Oxohexanoyl-[acp] + NADPH + H+ (R04953, EC 1.1.1.100). Catalysed by 3-oxoacyl-[acyl-carrier protein] reductase: E4K62_05570, E4K62_07895.
Hexanoyl-[acp] + Malonyl-[acyl-carrier protein] => 3-Oxooctanoyl-[acp]. Hexanoyl-[acp] + Malonyl-[acyl-carrier protein] <=> 3-Oxooctanoyl-[acp] + CO2 + Acyl-carrier protein (R04957, EC 2.3.1.179). Catalysed by 3-oxoacyl-[acyl-carrier-protein] synthase II: E4K62_09405.
3-Oxooctanoyl-[acp] <=> (3R)-3-Hydroxyoctanoyl-[acyl-carrier protein]. (3R)-3-Hydroxyoctanoyl-[acyl-carrier protein] + NADP+ <=> 3-Oxooctanoyl-[acp] + NADPH + H+ (R04536, EC 1.1.1.100). Catalysed by 3-oxoacyl-[acyl-carrier protein] reductase: E4K62_05570, E4K62_07895.
Octanoyl-[acp] + Malonyl-[acyl-carrier protein] => 3-Oxodecanoyl-[acp]. Octanoyl-[acp] + Malonyl-[acyl-carrier protein] <=> 3-Oxodecanoyl-[acp] + CO2 + Acyl-carrier protein (R04960, EC 2.3.1.179). Catalysed by 3-oxoacyl-[acyl-carrier-protein] synthase II: E4K62_09405.
3-Oxodecanoyl-[acp] <=> (3R)-3-Hydroxydecanoyl-[acyl-carrier protein]. (3R)-3-Hydroxydecanoyl-[acyl-carrier protein] + NADP+ <=> 3-Oxodecanoyl-[acp] + NADPH (R04534, EC 1.1.1.100). Catalysed by 3-oxoacyl-[acyl-carrier protein] reductase: E4K62_05570, E4K62_07895.
Decanoyl-[acp] + Malonyl-[acyl-carrier protein] => 3-Oxododecanoyl-[acp]. Decanoyl-[acp] + Malonyl-[acyl-carrier protein] <=> 3-Oxododecanoyl-[acp] + CO2 + Acyl-carrier protein (R04963, EC 2.3.1.179). Catalysed by 3-oxoacyl-[acyl-carrier-protein] synthase II: E4K62_09405.
3-Oxododecanoyl-[acp] <=> (3R)-3-Hydroxydodecanoyl-[acyl-carrier protein]. (3R)-3-Hydroxydodecanoyl-[acyl-carrier protein] + NADP+ <=> 3-Oxododecanoyl-[acp] + NADPH + H+ (R04964, EC 1.1.1.100). Catalysed by 3-oxoacyl-[acyl-carrier protein] reductase: E4K62_05570, E4K62_07895.
Dodecanoyl-[acyl-carrier protein] + Malonyl-[acyl-carrier protein] => 3-Oxotetradecanoyl-[acp]. Dodecanoyl-[acyl-carrier protein] + Malonyl-[acyl-carrier protein] <=> 3-Oxotetradecanoyl-[acp] + CO2 + Acyl-carrier protein (R04726, EC 2.3.1.179). Catalysed by 3-oxoacyl-[acyl-carrier-protein] synthase II: E4K62_09405.
3-Oxotetradecanoyl-[acp] <=> (3R)-3-Hydroxytetradecanoyl-[acyl-carrier protein]. (3R)-3-Hydroxytetradecanoyl-[acyl-carrier protein] + NADP+ <=> 3-Oxotetradecanoyl-[acp] + NADPH + H+ (R04566, EC 1.1.1.100). Catalysed by 3-oxoacyl-[acyl-carrier protein] reductase: E4K62_05570, E4K62_07895.
Tetradecanoyl-[acp] + Malonyl-[acyl-carrier protein] => 3-Oxohexadecanoyl-[acp]. Tetradecanoyl-[acp] + Malonyl-[acyl-carrier protein] <=> 3-Oxohexadecanoyl-[acp] + CO2 + Acyl-carrier protein (R04968, EC 2.3.1.179). Catalysed by 3-oxoacyl-[acyl-carrier-protein] synthase II: E4K62_09405.
3-Oxohexadecanoyl-[acp] <=> (3R)-3-Hydroxypalmitoyl-[acyl-carrier protein]. (3R)-3-Hydroxypalmitoyl-[acyl-carrier protein] + NADP+ <=> 3-Oxohexadecanoyl-[acp] + NADPH + H+ (R04543, EC 1.1.1.100). Catalysed by 3-oxoacyl-[acyl-carrier protein] reductase: E4K62_05570, E4K62_07895.
Hexadecanoic acid => Palmitoyl-CoA. ATP + Hexadecanoic acid + CoA <=> AMP + Palmitoyl-CoA + Diphosphate (R01280, EC 6.2.1.3). Catalysed by long-chain-fatty-acid---CoA ligase: E4K62_06935, E4K62_10075, E4K62_10450, E4K62_18130.
Acyl-[acyl-carrier protein] + Malonyl-[acyl-carrier protein] => 3-Oxoacyl-[acyl-carrier protein]. Acyl-[acyl-carrier protein] + Malonyl-[acyl-carrier protein] <=> 3-Oxoacyl-[acyl-carrier protein] + CO2 + Acyl-carrier protein (R02768, EC 2.3.1.179). Catalysed by 3-oxoacyl-[acyl-carrier-protein] synthase II: E4K62_09405.
3-Oxoacyl-[acyl-carrier protein] <=> (3R)-3-Hydroxyacyl-[acyl-carrier protein]. (3R)-3-Hydroxyacyl-[acyl-carrier protein] + NADP+ <=> 3-Oxoacyl-[acyl-carrier protein] + NADPH + H+ (R02767, EC 1.1.1.100). Catalysed by 3-oxoacyl-[acyl-carrier protein] reductase: E4K62_05570, E4K62_07895.
Hexadecanoyl-[acp] + Malonyl-[acyl-carrier protein] => 3-Oxostearoyl-[acp]. Hexadecanoyl-[acp] + Malonyl-[acyl-carrier protein] <=> 3-Oxostearoyl-[acp] + Acyl-carrier protein + CO2 (R07762, EC 2.3.1.179). Catalysed by 3-oxoacyl-[acyl-carrier-protein] synthase II: E4K62_09405.
3-Oxostearoyl-[acp] <=> (3R)-3-Hydroxyoctadecanoyl-[acyl-carrier protein]. 3-Oxostearoyl-[acp] + NADPH + H+ <=> (3R)-3-Hydroxyoctadecanoyl-[acyl-carrier protein] + NADP+ (R07763, EC 1.1.1.100). Catalysed by 3-oxoacyl-[acyl-carrier protein] reductase: E4K62_05570, E4K62_07895.
Long-chain fatty acid => Long-chain acyl-CoA. ATP + Long-chain fatty acid + CoA <=> AMP + Diphosphate + Long-chain acyl-CoA (R00390, EC 6.2.1.3). Catalysed by long-chain-fatty-acid---CoA ligase: E4K62_06935, E4K62_10075, E4K62_10450, E4K62_18130.

[Other genes on the map]
E4K62_09400: acyl carrier protein [K02078]

[Modules complete in this genome]
beta-Oxidation, acyl-CoA synthesis (M00086)
